Dimethylallyl diphosphate biosynthesis in Arenimonas metalli CF5-1

Class: Isoprenoid biosynthesis. Proteins placed by automatic annotation (unreviewed entries).

Sub-pathway: dimethylallyl diphosphate from (2E)-4-hydroxy-3-methylbutenyl diphosphate
Step 1 of 1: 4-hydroxy-3-methylbut-2-enyl diphosphate reductase (EC 1.17.7.4). Genes: ispH (N787_05065, A0A091AR62)
  dimethylallyl diphosphate + 2 oxidized [2Fe-2S]-[ferredoxin] + H2O = (2E)-4-hydroxy-3-methylbut-2-enyl diphosphate + 2 reduced [2Fe-2S]-[ferredoxin] + 2 H(+) [RHEA:24825]
  isopentenyl diphosphate + 2 oxidized [2Fe-2S]-[ferredoxin] + H2O = (2E)-4-hydroxy-3-methylbut-2-enyl diphosphate + 2 reduced [2Fe-2S]-[ferredoxin] + 2 H(+) [RHEA:24488]
